L-histidine biosynthesis in Enterococcus florum

Class: Amino-acid biosynthesis. Proteins placed by automatic annotation (unreviewed entries).

Sub-pathway: L-histidine from 5-phospho-alpha-D-ribose 1-diphosphate
Step 1 of 9: ATP phosphoribosyltransferase (EC 2.4.2.17). Genes: hisG (NRIC_13800, A0A4V0WPD6)
  1-(5-phospho-beta-D-ribosyl)-ATP + diphosphate = 5-phospho-alpha-D-ribose 1-diphosphate + ATP [RHEA:18473]
Step 3 of 9: phosphoribosyl-AMP cyclohydrolase (EC 3.5.4.19); phosphoribosyl-ATP diphosphatase (EC 3.6.1.31). Genes: hisI (NRIC_13870, A0A4P5P7N1)
  1-(5-phospho-beta-D-ribosyl)-5'-AMP + H2O = 1-(5-phospho-beta-D-ribosyl)-5-[(5-phospho-beta-D-ribosylamino)methylideneamino]imidazole-4-carboxamide [RHEA:20049]
  1-(5-phospho-beta-D-ribosyl)-ATP + H2O = 1-(5-phospho-beta-D-ribosyl)-5'-AMP + diphosphate + H(+) [RHEA:22828]
Step 4 of 9: 1-(5-phosphoribosyl)-5-[(5-phosphoribosylamino)methylideneamino]imidazole-4-carboxamide isomerase (EC 5.3.1.16). Genes: hisA (NRIC_13850, A0A4P5PAP4)
  1-(5-phospho-beta-D-ribosyl)-5-[(5-phospho-beta-D-ribosylamino)methylideneamino]imidazole-4-carboxamide = 5-[(5-phospho-1-deoxy-D-ribulos-1-ylimino)methylamino]-1-(5-phospho-beta-D-ribosyl)imidazole-4-carboxamide [RHEA:15469]
Step 5 of 9: imidazole glycerol-phosphate synthase (EC 4.3.2.10). Genes: hisF (NRIC_13860, A0A4P5P6F4)
  5-[(5-phospho-1-deoxy-D-ribulos-1-ylimino)methylamino]-1-(5-phospho-beta-D-ribosyl)imidazole-4-carboxamide + L-glutamine = D-erythro-1-(imidazol-4-yl)glycerol 3-phosphate + 5-amino-1-(5-phospho-beta-D-ribosyl)imidazole-4-carboxamide + L-glutamate + H(+) [RHEA:24793]
Step 5 of 9: imidazole glycerol-phosphate synthase (EC 4.3.2.10); glutaminase (EC 3.5.1.2). Genes: hisH (NRIC_13840, A0A4P5PJI5)
  5-[(5-phospho-1-deoxy-D-ribulos-1-ylimino)methylamino]-1-(5-phospho-beta-D-ribosyl)imidazole-4-carboxamide + L-glutamine = D-erythro-1-(imidazol-4-yl)glycerol 3-phosphate + 5-amino-1-(5-phospho-beta-D-ribosyl)imidazole-4-carboxamide + L-glutamate + H(+) [RHEA:24793]
  L-glutamine + H2O = L-glutamate + NH4(+) [RHEA:15889]
Step 6 of 9: imidazoleglycerol-phosphate dehydratase (EC 4.2.1.19). Genes: hisB (NRIC_13830, A0A4P5PD91)
  D-erythro-1-(imidazol-4-yl)glycerol 3-phosphate = 3-(imidazol-4-yl)-2-oxopropyl phosphate + H2O [RHEA:11040]
Step 7 of 9: histidinol-phosphate transaminase (EC 2.6.1.9). Genes: hisC1 (NRIC_13820, A0A4P5PB33)
  L-histidinol phosphate + 2-oxoglutarate = 3-(imidazol-4-yl)-2-oxopropyl phosphate + L-glutamate [RHEA:23744]
Step 8 of 9: histidinol-phosphatase (EC 3.1.3.15). Genes: hisK (NRIC_13880, A0A4P5P6F8)
  L-histidinol phosphate + H2O = L-histidinol + phosphate [RHEA:14465]
Step 9 of 9: histidinol dehydrogenase (EC 1.1.1.23). Genes: hisD (NRIC_13810, A0A4P5P6U5)
  L-histidinol + 2 NAD(+) + H2O = L-histidine + 2 NADH + 3 H(+) [RHEA:20641]
